Organism: Aestuariibaculum marinum. Proteins placed by automatic annotation (unreviewed entries).

Sub-pathway: FMN from riboflavin (ATP route)
Step 1 of 1: riboflavin kinase (EC 2.7.1.26); FAD synthase (EC 2.7.7.2). Genes: ICJ85_03950 (A0A8J6U7M6)
  riboflavin + ATP = FMN + ADP + H(+) [RHEA:14357]
  FMN + ATP + H(+) = FAD + diphosphate [RHEA:17237]

Pathway: FMN biosynthesis (cofactor biosynthesis) in Aestuariibaculum marinum.
